# Starch and sucrose metabolism - Natranaerofaba carboxydovora
KEGG pathway ncd00500
Organism: Natranaerofaba carboxydovora (Prokaryotes > Bacteria > Clostridia > Natranaerofaba)
Projected from a reference pathway through KEGG orthologs, so not all of it need apply to this organism.
Class: Metabolism > Carbohydrate metabolism

[Reactions]
- D-Glucose 1-phosphate => UDP-glucose. UTP + D-Glucose 1-phosphate <=> Diphosphate + UDP-glucose (R00289, EC 2.7.7.9). Catalysed by UTP--glucose-1-phosphate uridylyltransferase: gtaB_1 (ACONDI_02300), gtaB_2 (ACONDI_02334).
- D-Glucose => D-Glucose 6-phosphate. ATP + D-Glucose <=> ADP + D-Glucose 6-phosphate (R00299, EC 2.7.1.2). Catalysed by glucokinase: nanK (ACONDI_02543).
- D-Glucose 6-phosphate <=> D-Fructose 6-phosphate (R00771, EC 5.3.1.9). Catalysed by glucose-6-phosphate isomerase: pgi (ACONDI_02340).
